One subsystem of EMBL GEMs Mucilaginibacter lappiensis ATCC BAA 1855, a genome-scale metabolic model of Mucilaginibacter lappiensis ATCC BAA 1855: 3 reactions and 2 genes.
The model file names no subsystems; reactions are grouped by the subsystem or pathway that their identifiers have in BiGG, VMH, KEGG or MetaCyc, so a group may be only a fragment of its pathway.

reaction | equation | compartment | EC | gene rule | PMID
Deoxycytidine kinase | ATP + Deoxycytidine => ADP + DCMP + H+ | cytosol | 2.7.1.145, 2.7.1.213, 2.7.1.74 | WP_076374290.1 | -
Phosphoribosylaminoimidazole synthetase | ATP + 2-(Formamido)-N1-(5-phospho-D-ribosyl)acetamidine => ADP + 5-amino-1-(5-phospho-D-ribosyl)imidazole + H+ + Phosphate | cytosol | 6.3.3.1 | WP_076377805.1 | -
Uricase | 2 H2O + O2 + Urate => Allantoin + CO2 + Hydrogen peroxide | cytosol | 1.7.3.3 | - | -

Subsystem: Nucleotides and nucleic acids